CDP-diacylglycerol biosynthesis in Bacteroides stercoris

Class: Phospholipid metabolism. Proteins placed by automatic annotation (unreviewed entries).

Sub-pathway: CDP-diacylglycerol from sn-glycerol 3-phosphate
Step 3 of 3: phosphatidate cytidylyltransferase (EC 2.7.7.41). Genes: cdsA (AA415_00796, A0A120A395)
  a 1,2-diacyl-sn-glycero-3-phosphate + CTP + H(+) = a CDP-1,2-diacyl-sn-glycerol + diphosphate [RHEA:16229]
